Carbohydrate-active enzymes of one genome, by CAZy family (locus or protein name [GenBank protein]).
Glycoside Hydrolases (GH) in 42 proteins; GlycosylTransferases (GT) in 43 proteins; Polysaccharide Lyases (PL) in 3 proteins; Carbohydrate Esterases (CE) in 8 proteins; Auxiliary Activitys (AA) in 1 proteins; Carbohydrate-Binding Modules (CBM) in 17 proteins

GH1
  OY17_01610 [AJE76892.1]
  OY17_04460 [AJE77392.1]
  OY17_09195 [AJE78252.1]
  OY17_12815 [AJE78941.1]
GH3
  OY17_03785 [AJE77268.1]
GH4
  OY17_01540 [AJE76878.1]
  OY17_06830 [AJE77828.1]
  OY17_16940 [AJE79723.1]
GH5+CBM3
  OY17_12185 [AJE78821.1]
GH11
  OY17_00565 [AJE76696.1]
GH13
  OY17_04215 [AJE77345.1]
  OY17_06620 [AJE77786.1]
  OY17_17490 [AJE79800.1]
  OY17_19200 [AJE80127.1]
GH13+CBM26
  OY17_04305 [AJE77362.1]
GH16
  OY17_01755 [AJE76920.1]
GH23
  OY17_08490 [AJE78123.1]
  OY17_12570 [AJE78893.1]
GH26
  OY17_01625 [AJE76895.1]
GH30
  OY17_12205 [AJE78825.1]
  OY17_12810 [AJE78940.1]
GH32
  OY17_01300 [AJE76834.1]
  OY17_02505 [AJE77059.1]
  OY17_19175 [AJE80122.1]
GH43
  OY17_01855 [AJE76938.1]
  OY17_16240 [AJE79591.1]
GH43+CBM6
  OY17_12210 [AJE80314.1]
GH43+CBM91
  OY17_11780 [AJE78746.1]
GH46
  OY17_18210 [AJE79938.1]
GH51
  OY17_16090 [AJE79564.1]
  OY17_16195 [AJE79583.1]
GH53
  OY17_09165 [AJE78246.1]
GH65
  OY17_19205 [AJE80128.1]
GH68
  OY17_02500 [AJE77058.1]
GH73
  OY17_00130 [AJE76613.1]
  OY17_13215 [AJE79016.1]
  OY17_17405 [AJE79786.1]
GH126
  OY17_04895 [AJE77478.1]
GH171
  OY17_03780 [AJE77267.1]
GT1
  OY17_05680 [AJE77617.1]
  OY17_09250 [AJE78263.1]
  OY17_12720 [AJE78922.1]
GT2
  OY17_00030 [AJE76593.1]
  OY17_00110 [AJE76609.1]
  OY17_01240 [AJE76826.1]
  OY17_04910 [AJE77481.1]
  OY17_06400 [AJE77746.1]
  OY17_06435 [AJE77753.1]
  OY17_06990 [AJE77858.1]
  OY17_09470 [AJE78304.1]
  OY17_09600 [AJE78330.1]
  OY17_12930 [AJE78962.1]
  OY17_19045 [AJE80098.1]
  OY17_19055 [AJE80100.1]
  OY17_19070 [AJE80103.1]
  OY17_19690 [AJE80223.1]
  OY17_00155 [AJE80226.1]
  OY17_01270 [AJE80234.1]
GT4
  OY17_00050 [AJE76597.1]
  OY17_02430 [AJE77045.1]
  OY17_02445 [AJE77048.1]
  OY17_13170 [AJE79007.1]
  OY17_13580 [AJE79087.1]
  OY17_19065 [AJE80102.1]
  OY17_19075 [AJE80104.1]
  OY17_19685 [AJE80222.1]
GT8
  OY17_01485 [AJE76868.1]
GT26
  OY17_00120 [AJE76611.1]
GT28
  OY17_10610 [AJE78523.1]
  OY17_13065 [AJE78988.1]
GT51
  OY17_00980 [AJE76776.1]
  OY17_07855 [AJE78002.1]
  OY17_13515 [AJE79074.1]
  OY17_17610 [AJE80363.1]
GT119
  OY17_01335 [AJE76841.1]
  OY17_10605 [AJE78522.1]
  OY17_00520 [AJE76687.1]
  OY17_10430 [AJE78489.1]
GT122
  OY17_19060 [AJE80101.1]
GTnc
  OY17_01210 [AJE76820.1]
  OY17_06395 [AJE77745.1]
  OY17_06405 [AJE77747.1]
PL1
  OY17_01825 [AJE76932.1]
  OY17_06485 [AJE77761.1]
PL9
  OY17_19535 [AJE80193.1]
CE4
  OY17_03665 [AJE77257.1]
  OY17_06725 [AJE77807.1]
  OY17_07620 [AJE77958.1]
  OY17_11350 [AJE78668.1]
  OY17_15265 [AJE79410.1]
CE7
  OY17_04375 [AJE77376.1]
CE9
  OY17_19400 [AJE80167.1]
CE14
  OY17_13585 [AJE79088.1]
AA10
  OY17_11915 [AJE78768.1]
CBM34+GH13
  OY17_19230 [AJE80133.1]
CBM50
  OY17_15865 [AJE79525.1]
  OY17_09340 [AJE78279.1]
  OY17_09430 [AJE78297.1]
  OY17_13850 [AJE79140.1]
  OY17_15725 [AJE79498.1]
  OY17_10000 [AJE78408.1]
CBM50+CBM50
  OY17_07520 [AJE77939.1]
  OY17_12600 [AJE78899.1]
CBM50+CBM50+CBM50+CBM50
  OY17_12715 [AJE78921.1]
CBM50+CBM50+CBM50+CBM50+CBM50
  OY17_07495 [AJE77934.1]
CBM50+CBM50+GH18
  OY17_02850 [AJE77119.1]
  OY17_09655 [AJE78341.1]

This is Bacillus sp. BH072.